MapMan bin: Protein translocation > chloroplast > outer envelope guidance and insertion
Species: Solanum tuberosum
Database: MapMan bin assignment (Mercator4 v7, UniTato)
Identifier: 23.1.1
Parent bin: Protein translocation > chloroplast
Child terms with annotated genes: Protein translocation > chloroplast > outer envelope guidance and insertion > protein involved in beta-barrel membrane protein insertion *(OEP80) (2); Protein translocation > chloroplast > outer envelope guidance and insertion > chaperone involved in signal/tail anchor protein insertion *(AKR2) (2); Protein translocation > chloroplast > outer envelope guidance and insertion > import factor *(PRAT1) (1); Protein translocation > chloroplast > outer envelope guidance and insertion > regulatory protein *(CRL) (1)

Protein translocation > chloroplast > outer envelope guidance and insertion > protein involved in beta-barrel membrane protein insertion *(OEP80) (2):
- Soltu.DM.10G028140
- Soltu.DM.11G018190

Protein translocation > chloroplast > outer envelope guidance and insertion > chaperone involved in signal/tail anchor protein insertion *(AKR2) (2):
- Soltu.DM.01G043130
- Soltu.DM.10G012210

Protein translocation > chloroplast > outer envelope guidance and insertion > import factor *(PRAT1) (1):
- Soltu.DM.07G026910

Protein translocation > chloroplast > outer envelope guidance and insertion > regulatory protein *(CRL) (1):
Soltu.DM.06G024650
